Organism: Homo sapiens
Evidence: text mining, prediction, high-throughput screens or automatic expansion of pathway diagrams; not curated as such by hand

Text-mined or predicted regulation:
1. Transcription factors without a cited paper, each regulates transcription of [this gene product]: CEBPA, CTCF, E2F1, EGR1, ESR1, ETS1, FOXP1, PRDM14, TFAP2C [PAZAR, DoRothEA confidence D]; REST [ENCODE-proximal]

Target: DISP2
Identifier: A7MBM2
Protein name: Protein dispatched homolog 2